Pathway: Cytoskeleton in muscle cells - Bombus vosnesenskii (yellow-faced bumblebee)
KEGG pathway bvk04820
Organism: Bombus vosnesenskii (yellow-faced bumblebee) (Eukaryotes > Animals > Insects > Hymenoptera)
Genes are placed on KEGG's reference pathway by orthology. The organism may not use every step.
Class: Cellular Processes > Cell motility

## Genes
117241729: collagen alpha-1(I) chain-like [K19721]
117241941: collagen alpha-3(IX) chain-like isoform X1 [K08131]
Tsp (117231875): cartilage oligomeric matrix protein [K04659]
117232996: fibrillin-2-like [K23342]
117241929: fibrillin-1-like [K23342]
117241811: collagen alpha-2(IV) chain-like [K06237]
117242257: mucin-5AC-like [K06237]
Col4a1 (117242791): collagen alpha-1(IV) chain [K06237]
117242792: collagen alpha-5(IV) chain [K06237]
117240054: fibrillin-2-like isoform X1 [K17307]
Ndg (117231978): nidogen isoform X1 [K06826]
Sdc (117230769): syndecan [K16336]
117241649: agrin-like [K06254]
wb (117235150): laminin subunit alpha-2 isoform X1 [K05637]
117239143: integrin alpha-4-like [K06483]
117241120: integrin alpha-PS5-like [K06483]
mew (117241693): integrin alpha-PS1 isoform X1 [K06583]
mys (117231480): integrin beta-PS [K05719]
117239357: integrin beta-PS-like isoform X1 [K05719]
rhea (117233591): talin-1 isoform X1 [K06271]
Vinc (117230649): vinculin isoform X1 [K05700]
117235959: actin, clone 205-like [K05692]
117235960: actin, clone 205-like [K05692]
117235961: actin, muscle [K05692]
117238852: actin, clone 403-like [K05692]
Arp1 (117242144): actin-5C [K05692]
117239203: uncharacterized protein LOC117239203 isoform X1 [K06265]
Scgalpha (117230738): alpha-sarcoglycan isoform X1 [K27061]
Scgbeta (117238671): uncharacterized protein LOC117238671 [K12566]
Scgdelta (117234727): zeta-sarcoglycan isoform X1 [K12563]
117236156: uncharacterized protein LOC117236156 isoform X1 [K22194]
Syn1 (117230365): beta-1-syntrophin isoform X1 [K24064]
117235603: sodium/potassium-transporting ATPase subunit alpha-like [K01539; EC 7.2.2.13]
117236398: sodium/potassium-transporting ATPase subunit alpha-like [K01539; EC 7.2.2.13]
Atpalpha (117237222): sodium/potassium-transporting ATPase subunit alpha isoform X1 [K01539; EC 7.2.2.13]
117237463: sodium/potassium-transporting ATPase subunit beta-2-like isoform X1 [K01540]
117237464: sodium/potassium-transporting ATPase subunit beta-2-like [K01540]
117237503: sodium/potassium-transporting ATPase subunit beta-1-like [K01540]
117237575: sodium/potassium-transporting ATPase subunit beta-2 [K01540]
alpha-Spec (117230437): spectrin alpha chain isoform X1 [K06114]
kst (117232847): spectrin beta chain, non-erythrocytic 5 isoform X1 [K06115]
beta-Spec (117234064): spectrin beta chain isoform X1 [K06115]
117242615: muscle LIM protein Mlp84B-like isoform X1 [K09377]
Mhc (117237014): myosin heavy chain, muscle isoform X1 [K17751]
zip (117237295): myosin heavy chain, non-muscle isoform X1 [K10352]
TpnT (117233281): troponin T isoform X1 [K12046]
Tm2 (117231595): tropomyosin-1 [K10373]
Tm1 (117235837): tropomyosin isoform X1 [K10373]
117233143: tropomyosin-2-like [K10374]
sls (117242036): LOW QUALITY PROTEIN: titin [K12567; EC 2.7.11.1]
Zasp66 (117234548): PDZ and LIM domain protein 3 isoform X1 [K23353]
cpa (117239225): F-actin-capping protein subunit alpha [K10364]
cpb (117232473): F-actin-capping protein subunit beta isoform X1 [K10365]
Zasp52 (117234474): uncharacterized protein LOC117234474 isoform X1 [K19867]
tmod (117234457): tropomodulin isoform X1 [K10370]
Frl (117237541): LOW QUALITY PROTEIN: formin-like protein [K23957]
form3 (117230946): uncharacterized protein LOC117230946 isoform X1 [K23958]
DAAM (117243533): disheveled-associated activator of morphogenesis 1 isoform X1 [K04512]
dia (117235854): protein diaphanous isoform X1 [K05741]
117238079: formin-2-like [K02184]
Eno (117233542): enolase [K01689; EC 4.2.1.11]
117242150: enolase-like isoform X1 [K01689; EC 4.2.1.11]
117230732: ankyrin-2-like isoform X1 [K09255]
117235660: ankyrin-3-like isoform X1 [K09255]
AMPdeam (117239135): AMP deaminase 2 isoform X1 [K01490; EC 3.5.4.6]
Tmem43 (117233642): transmembrane protein 43 homolog isoform X1 [K27488]
LBR (117230919): delta(14)-sterol reductase LBR isoform X1 [K19532; EC 1.3.1.70]
117232242: lamin Dm0-like isoform X1 [K07611]
